# Potri.004G029800 targets

Organism: Populus trichocarpa
Source: PlantRegMap
Method: promoter motif matches that lie in conserved elements or pass the FunTFBS conservation filter

Targets with a functional binding site (FunTFBS) (16):
Potri.005G208400, Potri.017G043200, Potri.007G037100, Potri.008G049500, Potri.013G158000, Potri.001G020900, Potri.018G138700, Potri.008G189900, Potri.018G065600, Potri.015G120200, Potri.018G043400, Potri.012G032900, Potri.014G158400, Potri.002G009100, Potri.009G050400, Potri.002G207500

Targets with a motif in a conserved element (57):
Potri.001G025100, Potri.001G025700, Potri.001G029700, Potri.001G140500, Potri.001G257000, Potri.001G291600, Potri.002G023100, Potri.002G167100, Potri.002G211300, Potri.002G214100, Potri.003G046100, Potri.004G034100, Potri.004G086300, Potri.004G112300, Potri.004G163800, Potri.005G024200, Potri.005G085600, Potri.005G096200, Potri.005G141100, Potri.005G150800, Potri.005G153900, Potri.005G220200, Potri.005G249700, Potri.006G083200, Potri.006G158000,
Potri.006G160100, Potri.006G272700, Potri.007G053100, Potri.008G069400, Potri.008G093500, Potri.008G104700, Potri.009G125400, Potri.009G129900, Potri.010G143900, Potri.010G160600, Potri.010G188400, Potri.011G054700, Potri.011G090700, Potri.011G114500, Potri.012G001300, Potri.012G009000, Potri.012G023000, Potri.012G129900, Potri.012G145800, Potri.013G064500, Potri.013G159300, Potri.014G024400, Potri.014G026200, Potri.014G094200, Potri.015G056800,
Potri.015G123300, Potri.016G045700, Potri.016G142400, Potri.017G080900, Potri.019G055500, Potri.019G067300, Potri.T006000
